A KEGG organism pathway
Organism: Streptomyces violascens (Prokaryotes > Bacteria > Actinomycetota > Streptomyces)
The steps and any description are KEGG's general ones. This genome's genes are matched to them by orthology.

Reactions:
* UDP-glucose => UDP-glucuronate. UDP-glucose + H2O + 2 NAD+ <=> UDP-glucuronate + 2 NADH + 2 H+ (R00286, EC 1.1.1.22). Catalysed by UDPglucose 6-dehydrogenase: HWN34_10445.
* Ascorbate => L-Ascorbate 6-phosphate. Protein N(pi)-phospho-L-histidine + Ascorbate <=> Protein histidine + L-Ascorbate 6-phosphate (R07671, EC 2.7.1.194). Catalysed by ascorbate PTS system EIIA or EIIAB component: HWN34_02500; ascorbate PTS system EIIC component: HWN34_02495.
* L-Ribulose 5-phosphate <=> D-Xylulose 5-phosphate (R05850, EC 5.1.3.4). Catalysed by L-ribulose-5-phosphate 4-epimerase: araD (HWN34_16930).
* D-Glucuronolactone <=> D-Glucarate. D-Glucuronolactone + NAD+ + 2 H2O <=> D-Glucarate + NADH + H+ (R02957, EC 1.2.1.3). Catalysed by aldehyde dehydrogenase (NAD+): HWN34_17415, HWN34_20255.
* D-Glucarate <=> 5-Dehydro-4-deoxy-D-glucarate. D-Glucarate <=> 5-Dehydro-4-deoxy-D-glucarate + H2O (R02752, EC 4.2.1.40). Catalysed by glucarate dehydratase: HWN34_00485.
* 5-Dehydro-4-deoxy-D-glucarate <=> 2,5-Dioxopentanoate. 5-Dehydro-4-deoxy-D-glucarate <=> 2,5-Dioxopentanoate + H2O + CO2 (R02279, EC 4.2.1.41). Catalysed by 5-dehydro-4-deoxyglucarate dehydratase: kdgD (HWN34_29345).
* 2,5-Dioxopentanoate <=> 2-Oxoglutarate. 2,5-Dioxopentanoate + NADP+ + H2O <=> 2-Oxoglutarate + NADPH + H+ (R00264, EC 1.2.1.26, 1.2.1.3). Catalysed by aldehyde dehydrogenase (NAD+): HWN34_17415, HWN34_20255; 2,5-dioxopentanoate dehydrogenase: HWN34_29340.
* D-Glucarate <=> 2-Dehydro-3-deoxy-D-glucarate. D-Glucarate <=> 2-Dehydro-3-deoxy-D-glucarate + H2O (R08056, EC 4.2.1.40). Catalysed by glucarate dehydratase: HWN34_00485.

Compounds on the reference map, across all species:
Pyruvate; 2-Oxoglutarate; UDP-glucose; Ascorbate; GDP-mannose; myo-Inositol; UDP-glucuronate; D-Glucuronate; D-Arabinose; D-Xylulose 5-phosphate; L-Arabinose; D-Galacturonate; 2,5-Dioxopentanoate; L-Arabinonate; D-Tagaturonate; UDP-D-galacturonate; 3-Dehydro-L-gulonate; D-Arabinono-1,4-lactone; 5-Dehydro-4-deoxy-D-glucarate; 2-Dehydro-3-deoxy-L-arabinonate; L-Gulonate; D-Glucarate; D-Arabinonate; D-Galactarate; L-Gulono-1,4-lactone; Monodehydroascorbate; L-Ribulose 5-phosphate; L-Arabinono-1,4-lactone; L-Galactono-1,4-lactone; 2-Hydroxy-3-oxopropanoate; Threonate; L-Galactose; GDP-L-galactose; D-Glucuronolactone; beta-D-Glucuronoside; 3-Dehydro-L-threonate; L-xylo-Hexulonolactone; L-Xylulose 5-phosphate; 2-Dehydro-3-deoxy-D-xylonate; 2-Dehydro-3-deoxy-D-glucarate; 1-Phospho-alpha-D-galacturonate; (4R,5S)-4,5,6-Trihydroxy-2,3-dioxohexanoate; D-Glucuronate 1-phosphate; L-Xylonate; L-Lyxonate; Dehydroascorbate; Dehydro-D-arabinono-1,4-lactone; 3-Dehydro-L-gulonate 6-phosphate; L-Gulose; L-Gulose 1-phosphate; GDP-L-gulose; beta-L-Galactose 1-phosphate; L-Galactonate; L-Ascorbate 6-phosphate; D-Galactaro-1,5-lactone; D-Galactaro-1,4-lactone; L-Galactono-1,5-lactone

The pathway described above: Ascorbate and aldarate metabolism - Streptomyces violascens
KEGG pathway svio00053
Class: Metabolism > Carbohydrate metabolism

Related pathways:
* Citrate cycle (TCA cycle); Pentose and glucuronate interconversions; Fructose and mannose metabolism; Amino sugar and nucleotide sugar metabolism; Glyoxylate and dicarboxylate metabolism
